Organism: Boudabousia tangfeifanii. Proteins placed by automatic annotation (unreviewed entries).

Sub-pathway: UMP from uracil
Step 1 of 1: uracil phosphoribosyltransferase (EC 2.4.2.9). Genes: upp (BK816_08325, A0A1D9MM89)
  UMP + diphosphate = 5-phospho-alpha-D-ribose 1-diphosphate + uracil [RHEA:13017]

Sub-pathway: UMP from uridine
Step 1 of 1: uridine/cytidine kinase (EC 2.7.1.48). Genes: udk (BK816_02835, A0A1D9MMC5)
  uridine + ATP = UMP + ADP + H(+) [RHEA:16825]
  cytidine + ATP = CMP + ADP + H(+) [RHEA:24674]

Pathway: UMP biosynthesis via salvage pathway (pyrimidine metabolism) in Boudabousia tangfeifanii.
